Organism: Paracoccus jeotgali. Proteins placed by automatic annotation (unreviewed entries).

Sub-pathway: adenosylcobalamin from cob(II)yrinate a,c-diamide
Step 2 of 7: corrinoid adenosyltransferase (EC 2.5.1.17). Genes: CYR75_09135 (A0A2K9MFK6)
  2 cob(II)alamin + reduced [electron-transfer flavoprotein] + 2 ATP = 2 adenosylcob(III)alamin + 2 triphosphate + oxidized [electron-transfer flavoprotein] + 3 H(+) [RHEA:28671]
  2 cob(II)yrinate a,c diamide + reduced [electron-transfer flavoprotein] + 2 ATP = 2 adenosylcob(III)yrinate a,c-diamide + 2 triphosphate + oxidized [electron-transfer flavoprotein] + 3 H(+) [RHEA:11528]

Pathway: adenosylcobalamin biosynthesis (cofactor biosynthesis) in Paracoccus jeotgali.
